Glycogen biosynthesis in Lynx canadensis

Class: Glycan biosynthesis. Proteins placed by automatic annotation (unreviewed entries).

Member: glycogen(starch) synthase (EC 2.4.1.11). Genes: GYS2 (A0A667H5I2), GYS1 (A0A667HUJ3)
  [(1->4)-alpha-D-glucosyl](n) + UDP-alpha-D-glucose = [(1->4)-alpha-D-glucosyl](n+1) + UDP + H(+) [RHEA:18549]
Member: UTP--glucose-1-phosphate uridylyltransferase (EC 2.7.7.9). Genes: UGP2 (A0A667G1I0)
  alpha-D-glucose 1-phosphate + UTP + H(+) = UDP-alpha-D-glucose + diphosphate [RHEA:19889]
